Organism: Canis lupus familiaris

Ligands in cell-cell communication lists:
1. APP (Amyloid-beta precursor protein (Fragment)): listed by ConnectomeDB2025; inferred from the human pair; PMID 22782894
2. CBLN4: listed by ConnectomeDB2025; inferred from the human pair; PMID 24400119
3. DRAXIN: listed by ConnectomeDB2025; inferred from the human pair; PMID 29503192
4. NTN1: listed by ConnectomeDB2025; inferred from the human pair; PMID 12810718, 22782894, 29503192, 8861902
5. NTN3: listed by ConnectomeDB2025; inferred from the human pair; PMID 10366627
6. NTN4: listed by ConnectomeDB2025; inferred from the human pair; PMID 17174565

Receptor: DCC